MapMan bin: Protein translocation > chloroplast > inner envelope TIC translocation system > AAA-ATPase motor complex > FtsH12-FtsHi subcomplex > component FtsH12
Species: Olea europaea
Database: MapMan bin assignment (PLAZA 5.0)
Identifier: 23.1.3.4.1.1
Parent bin: Protein translocation > chloroplast > inner envelope TIC translocation system > AAA-ATPase motor complex > FtsH12-FtsHi subcomplex

Genes assigned to this bin (1):
- Oeu034062.1
